FMN biosynthesis in Paenibacillus naphthalenovorans

Class: Cofactor biosynthesis. Proteins placed by automatic annotation (unreviewed entries).

Sub-pathway: FMN from riboflavin (ATP route)
Step 1 of 1: riboflavin kinase (EC 2.7.1.26); FAD synthase (EC 2.7.7.2). Genes: IJ22_13070 (A0A0U2VDT0)
  riboflavin + ATP = FMN + ADP + H(+) [RHEA:14357]
  FMN + ATP + H(+) = FAD + diphosphate [RHEA:17237]
